One subsystem of Lelliottia_amnigena_S34_bc34_testmultiplegenomes (TheMEMOLab/SalmonMicrobialGenomeAtlas_SMGA), a genome-scale metabolic model of Lelliottia amnigena: 19 reactions and 29 genes.

- (R)-2,3-Dihydroxy-3-methylpentanoate + Nicotinamide adenine dinucleotide phosphate <-> (R)-3-Hydroxy-3-methyl-2-oxopentanoate + proton + Nicotinamide adenine dinucleotide phosphate - reduced in the cytosol. (R)-2,3-Dihydroxy-3-methylpentanoate:NADP+ oxidoreductase, encoded by Lelliottia_amnigena_S34_bc34__testmultiplegenomes.RAST.CDS.4640.
- (R)-2,3-Dihydroxy-3-methylbutanoate -> 3-methyl-2-oxobutanoate + Water in the cytosol. dihydroxy-acid dehydratase (2,3-dihydroxy-3-methylbutanoate) (EC 4.2.1.9), encoded by Lelliottia_amnigena_S34_bc34__testmultiplegenomes.RAST.CDS.4643.
- 3-Carboxy-3-hydroxy-4-methylpentanoate + Coenzyme A + proton <-> 3-methyl-2-oxobutanoate + Acetyl-CoA + Water in the cytosol. 3-methyl-2-oxobutanoate synthase, encoded by Lelliottia_amnigena_S34_bc34__testmultiplegenomes.RAST.CDS.5652 or Lelliottia_amnigena_S34_bc34__testmultiplegenomes.RAST.CDS.3473 or Lelliottia_amnigena_S34_bc34__testmultiplegenomes.RAST.CDS.3474.
- 2-Oxoglutarate + L-valine <-> 3-methyl-2-oxobutanoate + L-glutamate in the cytosol. Valine Transaminase (EC 2.6.1.42, 2.6.1.6), encoded by Lelliottia_amnigena_S34_bc34__testmultiplegenomes.RAST.CDS.4644.
- Pyruvate + L-valine <-> 3-methyl-2-oxobutanoate + L-alanine in the cytosol. Valine-pyruvate aminotransferase, reversible (EC 2.6.1.66), encoded by Lelliottia_amnigena_S34_bc34__testmultiplegenomes.RAST.CDS.5017.
- 2-Oxoglutarate + L-isoleucine <-> 3-methyl-2-oxopentanoate + L-glutamate in the cytosol. Isoleucine Transaminase (EC 2.6.1.42), encoded by Lelliottia_amnigena_S34_bc34__testmultiplegenomes.RAST.CDS.4644.
- 2-Oxoglutarate + L-leucine <-> 4-methyl-2-oxopentanoate + L-glutamate in the cytosol. Leucine Transaminase (EC 2.6.1.42, 2.6.1.6, 2.6.1.67), encoded by Lelliottia_amnigena_S34_bc34__testmultiplegenomes.RAST.CDS.4644.
- (R)-2,3-Dihydroxy-3-methylpentanoate -> 3-methyl-2-oxopentanoate + Water in the cytosol. Dihydroxy-acid dehydratase (2,3-dihydroxy-3-methylpentanoate) (EC 4.2.1.9), encoded by Lelliottia_amnigena_S34_bc34__testmultiplegenomes.RAST.CDS.4643.
- 3-hydroxy-2-methylpropanoate + Nicotinamide adenine dinucleotide -> 2-methyl-3-oxopropanoate + proton + Nicotinamide adenine dinucleotide - reduced in the cytosol. 3 hydroxyisobutyrate dehydrogenase, encoded by Lelliottia_amnigena_S34_bc34__testmultiplegenomes.RAST.CDS.4552 or Lelliottia_amnigena_S34_bc34__testmultiplegenomes.RAST.CDS.3049 or Lelliottia_amnigena_S34_bc34__testmultiplegenomes.RAST.CDS.3050 or Lelliottia_amnigena_S34_bc34__testmultiplegenomes.RAST.CDS.3051 or Lelliottia_amnigena_S34_bc34__testmultiplegenomes.RAST.CDS.4553 or Lelliottia_amnigena_S34_bc34__testmultiplegenomes.RAST.CDS.4554.
- D-erythro-3-Methylmalate + Nicotinamide adenine dinucleotide -> 2-Oxobutanoate + Carbon dioxide + Nicotinamide adenine dinucleotide - reduced in the cytosol. (2R,3S)-3-methylmalate:NAD+ oxidoreductase, encoded by Lelliottia_amnigena_S34_bc34__testmultiplegenomes.RAST.CDS.5651.
- 2-Oxobutanoate + Hydroxy ethyl Thiamin diphosphate <-> (S)-2-Aceto-2-hydroxybutanoate + Thiamine diphosphate in the cytosol. (S)-2-Aceto-2-hydroxybutanoate pyruvate-lyase (carboxylating), encoded by (Lelliottia_amnigena_S34_bc34__testmultiplegenomes.RAST.CDS.4864 or Lelliottia_amnigena_S34_bc34__testmultiplegenomes.RAST.CDS.4646 or Lelliottia_amnigena_S34_bc34__testmultiplegenomes.RAST.CDS.5654) and (Lelliottia_amnigena_S34_bc34__testmultiplegenomes.RAST.CDS.4645 or Lelliottia_amnigena_S34_bc34__testmultiplegenomes.RAST.CDS.4865 or Lelliottia_amnigena_S34_bc34__testmultiplegenomes.RAST.CDS.5655).
- proton + Pyruvate + Thiamine diphosphate -> Carbon dioxide + Hydroxy ethyl Thiamin diphosphate in the cytosol. pyruvatethiamin diphosphate acetaldehydetransferase, encoded by Lelliottia_amnigena_S34_bc34__testmultiplegenomes.RAST.CDS.1660 or ((Lelliottia_amnigena_S34_bc34__testmultiplegenomes.RAST.CDS.5654 or Lelliottia_amnigena_S34_bc34__testmultiplegenomes.RAST.CDS.4646 or Lelliottia_amnigena_S34_bc34__testmultiplegenomes.RAST.CDS.4864) and (Lelliottia_amnigena_S34_bc34__testmultiplegenomes.RAST.CDS.5655 or Lelliottia_amnigena_S34_bc34__testmultiplegenomes.RAST.CDS.4645 or Lelliottia_amnigena_S34_bc34__testmultiplegenomes.RAST.CDS.4865)) or Lelliottia_amnigena_S34_bc34__testmultiplegenomes.RAST.CDS.3069 or Lelliottia_amnigena_S34_bc34__testmultiplegenomes.RAST.CDS.5701.
- S-Acetyldihydrolipoamide + Thiamine diphosphate -> Hydroxy ethyl Thiamin diphosphate + lipoamide in the cytosol. Lipoamide synthase, encoded by Lelliottia_amnigena_S34_bc34__testmultiplegenomes.RAST.CDS.5701.
- 3-Carboxy-2-hydroxy-4-methylpentanoate + Nicotinamide adenine dinucleotide <-> 3-Carboxy-4-methyl-2-oxopentanoate + proton + Nicotinamide adenine dinucleotide - reduced in the cytosol. 3-isopropylmalate dehydrogenase (EC 1.1.1.85), encoded by Lelliottia_amnigena_S34_bc34__testmultiplegenomes.RAST.CDS.5651.
- 3-Carboxy-2-hydroxy-4-methylpentanoate <-> 2-Isopropylmaleate + Water in the cytosol. 3-isopropylmalate dehydratase (EC 4.2.1.33), encoded by Lelliottia_amnigena_S34_bc34__testmultiplegenomes.RAST.CDS.5648 or ((Lelliottia_amnigena_S34_bc34__testmultiplegenomes.RAST.CDS.5650 or Lelliottia_amnigena_S34_bc34__testmultiplegenomes.RAST.CDS.5649) and Lelliottia_amnigena_S34_bc34__testmultiplegenomes.RAST.CDS.5648) or (Lelliottia_amnigena_S34_bc34__testmultiplegenomes.RAST.CDS.5650 or Lelliottia_amnigena_S34_bc34__testmultiplegenomes.RAST.CDS.5649).
- 2-Isopropylmaleate + Water <-> 3-Carboxy-3-hydroxy-4-methylpentanoate in the cytosol. 2-isopropylmalate hydratase (EC 4.2.1.33), encoded by Lelliottia_amnigena_S34_bc34__testmultiplegenomes.RAST.CDS.5648 or (Lelliottia_amnigena_S34_bc34__testmultiplegenomes.RAST.CDS.5648 and (Lelliottia_amnigena_S34_bc34__testmultiplegenomes.RAST.CDS.5649 or Lelliottia_amnigena_S34_bc34__testmultiplegenomes.RAST.CDS.5650)) or (Lelliottia_amnigena_S34_bc34__testmultiplegenomes.RAST.CDS.5649 or Lelliottia_amnigena_S34_bc34__testmultiplegenomes.RAST.CDS.5650).
- (R)-2,3-Dihydroxy-3-methylbutanoate + Nicotinamide adenine dinucleotide phosphate <-> (S)-2-Acetolactate + proton + Nicotinamide adenine dinucleotide phosphate - reduced in the cytosol. ketol-acid reductoisomerase (2,3-dihydroxy-3-methylbutanoate) (EC 1.1.1.383, 1.1.1.86), encoded by Lelliottia_amnigena_S34_bc34__testmultiplegenomes.RAST.CDS.4640.
- (R)-2,3-Dihydroxy-3-methylbutanoate + Nicotinamide adenine dinucleotide phosphate <-> 2-Oxo-3-hydroxyisovalerate + proton + Nicotinamide adenine dinucleotide phosphate - reduced in the cytosol. ketol-acid reductoisomerase (2,3-dihydroxy-3-methylbutanoate), encoded by Lelliottia_amnigena_S34_bc34__testmultiplegenomes.RAST.CDS.4640.
- 2-methylacetoacetyl-CoA(4-) + Coenzyme A -> Acetyl-CoA + Propanoyl-CoA in the cytosol. 2-Methylacetyl-CoA thiolase (EC 2.3.1.16, 2.3.1.9), encoded by Lelliottia_amnigena_S34_bc34__testmultiplegenomes.RAST.CDS.4555 or Lelliottia_amnigena_S34_bc34__testmultiplegenomes.RAST.CDS.4556 or Lelliottia_amnigena_S34_bc34__testmultiplegenomes.RAST.CDS.3052.

Genes: Lelliottia_amnigena_S34_bc34__testmultiplegenomes.RAST.CDS.4640, Lelliottia_amnigena_S34_bc34__testmultiplegenomes.RAST.CDS.5652, Lelliottia_amnigena_S34_bc34__testmultiplegenomes.RAST.CDS.3473, Lelliottia_amnigena_S34_bc34__testmultiplegenomes.RAST.CDS.3474, Lelliottia_amnigena_S34_bc34__testmultiplegenomes.RAST.CDS.4864, Lelliottia_amnigena_S34_bc34__testmultiplegenomes.RAST.CDS.4646, Lelliottia_amnigena_S34_bc34__testmultiplegenomes.RAST.CDS.5654, Lelliottia_amnigena_S34_bc34__testmultiplegenomes.RAST.CDS.4645, Lelliottia_amnigena_S34_bc34__testmultiplegenomes.RAST.CDS.4865, Lelliottia_amnigena_S34_bc34__testmultiplegenomes.RAST.CDS.5655, Lelliottia_amnigena_S34_bc34__testmultiplegenomes.RAST.CDS.1660, Lelliottia_amnigena_S34_bc34__testmultiplegenomes.RAST.CDS.3069, Lelliottia_amnigena_S34_bc34__testmultiplegenomes.RAST.CDS.5701, Lelliottia_amnigena_S34_bc34__testmultiplegenomes.RAST.CDS.4643, Lelliottia_amnigena_S34_bc34__testmultiplegenomes.RAST.CDS.4552, Lelliottia_amnigena_S34_bc34__testmultiplegenomes.RAST.CDS.3049, Lelliottia_amnigena_S34_bc34__testmultiplegenomes.RAST.CDS.3050, Lelliottia_amnigena_S34_bc34__testmultiplegenomes.RAST.CDS.3051, Lelliottia_amnigena_S34_bc34__testmultiplegenomes.RAST.CDS.4553, Lelliottia_amnigena_S34_bc34__testmultiplegenomes.RAST.CDS.4554, Lelliottia_amnigena_S34_bc34__testmultiplegenomes.RAST.CDS.4644, Lelliottia_amnigena_S34_bc34__testmultiplegenomes.RAST.CDS.5651, Lelliottia_amnigena_S34_bc34__testmultiplegenomes.RAST.CDS.5648, Lelliottia_amnigena_S34_bc34__testmultiplegenomes.RAST.CDS.5650, Lelliottia_amnigena_S34_bc34__testmultiplegenomes.RAST.CDS.5649, Lelliottia_amnigena_S34_bc34__testmultiplegenomes.RAST.CDS.4555, Lelliottia_amnigena_S34_bc34__testmultiplegenomes.RAST.CDS.4556, Lelliottia_amnigena_S34_bc34__testmultiplegenomes.RAST.CDS.3052, Lelliottia_amnigena_S34_bc34__testmultiplegenomes.RAST.CDS.5017

Subsystem: Valine, leucine, and isoleucine metabolism